Organism: Daucus carota
Source: MapMan bin assignment (PLAZA 5.0)

Component (3):
DCAR_004511, DCAR_007690, DCAR_016251

Component (1):
DCAR_006535

Component (3):
DCAR_019722 DCAR_013202 DCAR_001613

MapMan bin: Chromatin organisation > DNA methylation > RNA-independent DNA methylation > ASI1-AIPP1-EDM2 chromatin silencing regulator complex
Identifier: 12.5.2.5
Parent bin: Chromatin organisation > DNA methylation > RNA-independent DNA methylation
Child terms with annotated genes: Chromatin organisation > DNA methylation > RNA-independent DNA methylation > ASI1-AIPP1-EDM2 chromatin silencing regulator complex > component ASI1/IBM2 (3); Chromatin organisation > DNA methylation > RNA-independent DNA methylation > ASI1-AIPP1-EDM2 chromatin silencing regulator complex > component AIPP1/EDM3 (1); Chromatin organisation > DNA methylation > RNA-independent DNA methylation > ASI1-AIPP1-EDM2 chromatin silencing regulator complex > component EDM2 (3)
